Organism: Dioscorea dumetorum
Source: MapMan bin assignment (PLAZA 5.0)

Genes assigned to this bin (6):
DDU915G0023, DDU444G0195, DDU273G0373, DDU556G1372, DDU442G0004, DDU002G0041

MapMan bin: RNA processing > mRNA silencing > miRNA pathway > miRNA recruiting factor (AGO1/AGO10)
Identifier: 16.9.2.7
Parent bin: RNA processing > mRNA silencing > miRNA pathway
